Photobacterium_phosphoreum_S48_bc43__testmultiplegenomes.RAST.fbamodel (TheMEMOLab/SalmonMicrobialGenomeAtlas_SMGA): Fatty acid biosynthesis
Organism: Photobacterium phosphoreum
35 reactions and 25 genes.
The model file names no subsystems; reactions are grouped by the subsystem or pathway that their identifiers have in BiGG, VMH, KEGG or MetaCyc, so a group may be only a fragment of its pathway.

- (R)-3-Hydroxyoctanoyl-[acyl-carrier protein] ⇌ H2O + (2E)-Octenoyl-[acp] in the cytosol_0. (3R)-3-Hydroxybutanoyl-[acyl-carrier-protein] hydro-lyase (EC 2.3.1.85, 2.3.1.86, 4.2.1.58), encoded by Photobacterium_phosphoreum_S48_bc43__testmultiplegenomes.RAST.CDS.2887 or Photobacterium_phosphoreum_S48_bc43__testmultiplegenomes.RAST.CDS.1864.
- NADH + H+ + (2E)-Octenoyl-[acp] → NAD + Octanoyl-ACP in the cytosol_0. Octanoyl acyl carrier protein malonyl CoA C acyltransferasedecarboxylating oxoacyl and enoyl reducing (EC 1.3.1.9, 2.3.1.86), encoded by Photobacterium_phosphoreum_S48_bc43__testmultiplegenomes.RAST.CDS.1405 or Photobacterium_phosphoreum_S48_bc43__testmultiplegenomes.RAST.CDS.1406.
- Octanoyl-ACP + Malonyl-acyl-carrierprotein- → CO2 + 3-oxodecanoyl-acp + ACP in the cytosol_0. Octanoyl acyl carrier protein malonyl acyl carrier protein C acyltransferase decarboxylating (EC 2.3.1.179, 2.3.1.180, 2.3.1.41), encoded by Photobacterium_phosphoreum_S48_bc43__testmultiplegenomes.RAST.CDS.2634 or (Photobacterium_phosphoreum_S48_bc43__testmultiplegenomes.RAST.CDS.4458 or Photobacterium_phosphoreum_S48_bc43__testmultiplegenomes.RAST.CDS.2417) or Photobacterium_phosphoreum_S48_bc43__testmultiplegenomes.RAST.CDS.3562 or Photobacterium_phosphoreum_S48_bc43__testmultiplegenomes.RAST.CDS.3577.
- NADP + (R)-3-Hydroxydecanoyl-[acyl-carrier protein] ⇌ NADPH + H+ + 3-oxodecanoyl-acp in the cytosol_0. (3R)-3-Hydroxydecanoyl-[acyl-carrier-protein]:NADP+ oxidoreductase (EC 1.1.1.100, 2.3.1.85, 2.3.1.86), encoded by Photobacterium_phosphoreum_S48_bc43__testmultiplegenomes.RAST.CDS.3560 or (Photobacterium_phosphoreum_S48_bc43__testmultiplegenomes.RAST.CDS.2419 or Photobacterium_phosphoreum_S48_bc43__testmultiplegenomes.RAST.CDS.2420).
- CoA + H+ + hexadecanoyl-acp ⇌ Palmitoyl-CoA + ACP in the cytosol_0. Acyl carrier protein acetyltransferase, encoded by Photobacterium_phosphoreum_S48_bc43__testmultiplegenomes.RAST.CDS.2421.
- H+ + Malonyl-CoA + ACP ⇌ CoA + Malonyl-acyl-carrierprotein- in the cytosol_0. Malonyl CoA acyl carrier protein S malonyltransferase (EC 2.3.1.39, 2.3.1.85, 2.3.1.86), encoded by (Photobacterium_phosphoreum_S48_bc43__testmultiplegenomes.RAST.CDS.3575 or Photobacterium_phosphoreum_S48_bc43__testmultiplegenomes.RAST.CDS.3574 or Photobacterium_phosphoreum_S48_bc43__testmultiplegenomes.RAST.CDS.2418) or Photobacterium_phosphoreum_S48_bc43__testmultiplegenomes.RAST.CDS.2421.
- Butyryl-ACP + Malonyl-acyl-carrierprotein- → CO2 + 3-Oxohexanoyl-[acp] + ACP in the cytosol_0. butyryl acyl carrier protein malonyl acyl carrier protein C acyltransferase decarboxylating (EC 2.3.1.179, 2.3.1.180, 2.3.1.41), encoded by Photobacterium_phosphoreum_S48_bc43__testmultiplegenomes.RAST.CDS.2634 or (Photobacterium_phosphoreum_S48_bc43__testmultiplegenomes.RAST.CDS.3559 or Photobacterium_phosphoreum_S48_bc43__testmultiplegenomes.RAST.CDS.3558) or (Photobacterium_phosphoreum_S48_bc43__testmultiplegenomes.RAST.CDS.2417 or Photobacterium_phosphoreum_S48_bc43__testmultiplegenomes.RAST.CDS.4458) or Photobacterium_phosphoreum_S48_bc43__testmultiplegenomes.RAST.CDS.3562 or Photobacterium_phosphoreum_S48_bc43__testmultiplegenomes.RAST.CDS.3577.
- NADP + D-3-Hydroxyhexanoyl-[acp] ⇌ NADPH + 3-Oxohexanoyl-[acp] in the cytosol_0. (3R)-3-Hydroxyhexanoyl-[acyl-carrier-protein]:NADP+ oxidoreductase (EC 1.1.1.100, 2.3.1.85, 2.3.1.86), encoded by Photobacterium_phosphoreum_S48_bc43__testmultiplegenomes.RAST.CDS.3560 or (Photobacterium_phosphoreum_S48_bc43__testmultiplegenomes.RAST.CDS.2420 or Photobacterium_phosphoreum_S48_bc43__testmultiplegenomes.RAST.CDS.2419).
- Acetyl-CoA + ACP ⇌ CoA + Acetyl-ACP in the cytosol_0. acetyl-CoA:[acyl-carrier-protein] S-acetyltransferase (EC 2.3.1.179, 2.3.1.180, 2.3.1.38), encoded by Photobacterium_phosphoreum_S48_bc43__testmultiplegenomes.RAST.CDS.3574 or Photobacterium_phosphoreum_S48_bc43__testmultiplegenomes.RAST.CDS.3575 or Photobacterium_phosphoreum_S48_bc43__testmultiplegenomes.RAST.CDS.2418.
- Malonyl-acyl-carrierprotein- + Acetyl-ACP → CO2 + Acetoacetyl-ACP + ACP in the cytosol_0. Acyl acyl carrier protein malonyl acyl carrier protein C acyltransferase decarboxylating (EC 2.3.1.179, 2.3.1.180, 2.3.1.41), encoded by Photobacterium_phosphoreum_S48_bc43__testmultiplegenomes.RAST.CDS.2634 or (Photobacterium_phosphoreum_S48_bc43__testmultiplegenomes.RAST.CDS.3558 or Photobacterium_phosphoreum_S48_bc43__testmultiplegenomes.RAST.CDS.3559) or (Photobacterium_phosphoreum_S48_bc43__testmultiplegenomes.RAST.CDS.2417 or Photobacterium_phosphoreum_S48_bc43__testmultiplegenomes.RAST.CDS.4458) or Photobacterium_phosphoreum_S48_bc43__testmultiplegenomes.RAST.CDS.3562 or Photobacterium_phosphoreum_S48_bc43__testmultiplegenomes.RAST.CDS.3577.
- NADP + (R)-3-Hydroxybutanoyl-[acyl-carrier protein] ⇌ NADPH + Acetoacetyl-ACP in the cytosol_0. (3R)-3-Hydroxybutanoyl-[acyl-carrier protein]:NADP+ oxidoreductase (EC 1.1.1.100, 2.3.1.85, 2.3.1.86), encoded by Photobacterium_phosphoreum_S48_bc43__testmultiplegenomes.RAST.CDS.3560 or (Photobacterium_phosphoreum_S48_bc43__testmultiplegenomes.RAST.CDS.2420 or Photobacterium_phosphoreum_S48_bc43__testmultiplegenomes.RAST.CDS.2419).
- H+ + Hexanoyl-ACP + Malonyl-acyl-carrierprotein- → CO2 + 3-oxooctanoyl-acp + ACP in the cytosol_0. hexanoyl acyl carrier protein malonyl acyl carrier protein C acyltransferase decarboxylating (EC 2.3.1.179, 2.3.1.180, 2.3.1.41), encoded by Photobacterium_phosphoreum_S48_bc43__testmultiplegenomes.RAST.CDS.2634 or (Photobacterium_phosphoreum_S48_bc43__testmultiplegenomes.RAST.CDS.3559 or Photobacterium_phosphoreum_S48_bc43__testmultiplegenomes.RAST.CDS.3558) or (Photobacterium_phosphoreum_S48_bc43__testmultiplegenomes.RAST.CDS.2417 or Photobacterium_phosphoreum_S48_bc43__testmultiplegenomes.RAST.CDS.4458) or Photobacterium_phosphoreum_S48_bc43__testmultiplegenomes.RAST.CDS.3562 or Photobacterium_phosphoreum_S48_bc43__testmultiplegenomes.RAST.CDS.3577.
- NADP + (R)-3-Hydroxyoctanoyl-[acyl-carrier protein] ⇌ NADPH + H+ + 3-oxooctanoyl-acp in the cytosol_0. (3R)-3-Hydroxyoctanoyl-[acyl-carrier-protein]:NADP+ oxidoreductase (EC 1.1.1.100, 2.3.1.85, 2.3.1.86), encoded by Photobacterium_phosphoreum_S48_bc43__testmultiplegenomes.RAST.CDS.3560 or (Photobacterium_phosphoreum_S48_bc43__testmultiplegenomes.RAST.CDS.2419 or Photobacterium_phosphoreum_S48_bc43__testmultiplegenomes.RAST.CDS.2420).
- Acetyl-CoA + Malonyl-acyl-carrierprotein- → CoA + CO2 + Acetoacetyl-ACP in the cytosol_0. FabH (EC 2.3.1.180), encoded by Photobacterium_phosphoreum_S48_bc43__testmultiplegenomes.RAST.CDS.2422.
- Decanoyl-ACP + Malonyl-acyl-carrierprotein- → CO2 + 3-oxododecanoyl-acp + ACP in the cytosol_0. Decanoyl acyl carrier protein malonyl acyl carrier protein C acyltransferase decarboxylating (EC 2.3.1.179, 2.3.1.180, 2.3.1.41), encoded by Photobacterium_phosphoreum_S48_bc43__testmultiplegenomes.RAST.CDS.2634 or (Photobacterium_phosphoreum_S48_bc43__testmultiplegenomes.RAST.CDS.2417 or Photobacterium_phosphoreum_S48_bc43__testmultiplegenomes.RAST.CDS.4458) or Photobacterium_phosphoreum_S48_bc43__testmultiplegenomes.RAST.CDS.3562 or Photobacterium_phosphoreum_S48_bc43__testmultiplegenomes.RAST.CDS.3577.
- NADP + D-3-Hydroxydodecanoyl-[acp] ⇌ NADPH + 3-oxododecanoyl-acp in the cytosol_0. (3R)-3-Hydroxydodecanoyl-[acyl-carrier-protein]:NADP+ oxidoreductase (EC 1.1.1.100, 2.3.1.85, 2.3.1.86), encoded by Photobacterium_phosphoreum_S48_bc43__testmultiplegenomes.RAST.CDS.2420 or Photobacterium_phosphoreum_S48_bc43__testmultiplegenomes.RAST.CDS.2419.
- Dodecanoyl-ACP + Malonyl-acyl-carrierprotein- → CO2 + 3-oxotetradecanoyl-acp + ACP in the cytosol_0. dodecanoyl acyl carrier protein malonyl acyl carrier protein C acyltransferase decarboxylating (EC 2.3.1.179, 2.3.1.180, 2.3.1.41), encoded by Photobacterium_phosphoreum_S48_bc43__testmultiplegenomes.RAST.CDS.2634 or (Photobacterium_phosphoreum_S48_bc43__testmultiplegenomes.RAST.CDS.4458 or Photobacterium_phosphoreum_S48_bc43__testmultiplegenomes.RAST.CDS.2417) or Photobacterium_phosphoreum_S48_bc43__testmultiplegenomes.RAST.CDS.3562 or Photobacterium_phosphoreum_S48_bc43__testmultiplegenomes.RAST.CDS.3577.
- NADP + HMA ⇌ NADPH + 3-oxotetradecanoyl-acp in the cytosol_0. 3R 3 Hydroxytetradecanoyl acyl carrier protein NADP plus oxidoreductase (EC 1.1.1.100, 2.3.1.85, 2.3.1.86), encoded by Photobacterium_phosphoreum_S48_bc43__testmultiplegenomes.RAST.CDS.2420 or Photobacterium_phosphoreum_S48_bc43__testmultiplegenomes.RAST.CDS.2419.
- Myristoyl-ACP + Malonyl-acyl-carrierprotein- → CO2 + 3-oxohexadecanoyl-acp + ACP in the cytosol_0. Tetradecanoyl acyl carrier protein malonyl acyl carrier protein C acyltransferase decarboxylating (EC 2.3.1.179, 2.3.1.180, 2.3.1.41), encoded by Photobacterium_phosphoreum_S48_bc43__testmultiplegenomes.RAST.CDS.2634 or (Photobacterium_phosphoreum_S48_bc43__testmultiplegenomes.RAST.CDS.3558 or Photobacterium_phosphoreum_S48_bc43__testmultiplegenomes.RAST.CDS.3559) or (Photobacterium_phosphoreum_S48_bc43__testmultiplegenomes.RAST.CDS.4458 or Photobacterium_phosphoreum_S48_bc43__testmultiplegenomes.RAST.CDS.2417) or Photobacterium_phosphoreum_S48_bc43__testmultiplegenomes.RAST.CDS.3562 or Photobacterium_phosphoreum_S48_bc43__testmultiplegenomes.RAST.CDS.3577.
- NADP + R-3-hydroxypalmitoyl-acyl-carrierprotein- ⇌ NADPH + 3-oxohexadecanoyl-acp in the cytosol_0. (3R)-3-Hydroxypalmitoyl-[acyl-carrier-protein]:NADP+ oxidoreductase (EC 1.1.1.100, 2.3.1.85, 2.3.1.86), encoded by Photobacterium_phosphoreum_S48_bc43__testmultiplegenomes.RAST.CDS.3560 or (Photobacterium_phosphoreum_S48_bc43__testmultiplegenomes.RAST.CDS.2419 or Photobacterium_phosphoreum_S48_bc43__testmultiplegenomes.RAST.CDS.2420).
- (R)-3-Hydroxybutanoyl-[acyl-carrier protein] ⇌ H2O + But-2-enoyl-[acyl-carrier protein] in the cytosol_0. (3R)-3-Hydroxybutanoyl-[acyl-carrier-protein] hydro-lyase (EC 4.2.1.58), encoded by Photobacterium_phosphoreum_S48_bc43__testmultiplegenomes.RAST.CDS.2887 or Photobacterium_phosphoreum_S48_bc43__testmultiplegenomes.RAST.CDS.1864.
- NADH + 2 H+ + But-2-enoyl-[acyl-carrier protein] → NAD + Butyryl-ACP in the cytosol_0. Butyryl acyl carrier protein malonyl CoA C acyltransferasedecarboxylating oxoacyl and enoyl reducing (EC 1.3.1.9, 2.3.1.86), encoded by Photobacterium_phosphoreum_S48_bc43__testmultiplegenomes.RAST.CDS.1405 or Photobacterium_phosphoreum_S48_bc43__testmultiplegenomes.RAST.CDS.1406.
- HMA ⇌ H2O + (2E)-Tetradecenoyl-[acp] in the cytosol_0. (3R)-3-Hydroxypalmitoyl-[acyl-carrier-protein] hydro-lyase (EC 2.3.1.85, 2.3.1.86, 4.2.1.59), encoded by Photobacterium_phosphoreum_S48_bc43__testmultiplegenomes.RAST.CDS.1864.
- NADH + 2 H+ + (2E)-Tetradecenoyl-[acp] → NAD + Myristoyl-ACP in the cytosol_0. Tetradecanoyl acyl carrier protein malonyl CoA C acyltransferasedecarboxylating oxoacyl and enoyl reducing (EC 1.3.1.9, 2.3.1.86), encoded by Photobacterium_phosphoreum_S48_bc43__testmultiplegenomes.RAST.CDS.1405 or Photobacterium_phosphoreum_S48_bc43__testmultiplegenomes.RAST.CDS.1406.
- D-3-Hydroxyhexanoyl-[acp] ⇌ H2O + (2E)-Hexenoyl-[acp] in the cytosol_0. (3R)-3-Hydroxybutanoyl-[acyl-carrier-protein] hydro-lyase (EC 2.3.1.85, 2.3.1.86, 4.2.1.58), encoded by Photobacterium_phosphoreum_S48_bc43__testmultiplegenomes.RAST.CDS.2887 or Photobacterium_phosphoreum_S48_bc43__testmultiplegenomes.RAST.CDS.1864.
- NADH + H+ + (2E)-Hexenoyl-[acp] → NAD + Hexanoyl-ACP in the cytosol_0. Hexanoyl acyl carrier protein malonyl CoA C acyltransferasedecarboxylating oxoacyl and enoyl reducing (EC 1.3.1.9, 2.3.1.86), encoded by Photobacterium_phosphoreum_S48_bc43__testmultiplegenomes.RAST.CDS.1406 or Photobacterium_phosphoreum_S48_bc43__testmultiplegenomes.RAST.CDS.1405.
- ATP + CoA + Palmitate → PPi + AMP + H+ + Palmitoyl-CoA in the cytosol_0. Palmitate:CoA ligase (AMP-forming) (EC 6.2.1.3), encoded by Photobacterium_phosphoreum_S48_bc43__testmultiplegenomes.RAST.CDS.542 or Photobacterium_phosphoreum_S48_bc43__testmultiplegenomes.RAST.CDS.3650 or Photobacterium_phosphoreum_S48_bc43__testmultiplegenomes.RAST.CDS.1232.
- D-3-Hydroxydodecanoyl-[acp] ⇌ H2O + (2E)-Dodecenoyl-[acp] in the cytosol_0. (3R)-3-Hydroxybutanoyl-[acyl-carrier-protein] hydro-lyase (EC 2.3.1.85, 2.3.1.86, 4.2.1.58), encoded by Photobacterium_phosphoreum_S48_bc43__testmultiplegenomes.RAST.CDS.2887 or Photobacterium_phosphoreum_S48_bc43__testmultiplegenomes.RAST.CDS.1864.
- NADH + 2 H+ + (2E)-Dodecenoyl-[acp] → NAD + Dodecanoyl-ACP in the cytosol_0. Dodecanoyl acyl carrier protein malonyl CoA C acyltransferasedecarboxylating oxoacyl and enoyl reducing (EC 1.3.1.9, 2.3.1.86), encoded by Photobacterium_phosphoreum_S48_bc43__testmultiplegenomes.RAST.CDS.1406 or Photobacterium_phosphoreum_S48_bc43__testmultiplegenomes.RAST.CDS.1405.
- ATP + Acetyl-CoA + H2CO3 → ADP + Phosphate + H+ + Malonyl-CoA in the cytosol_0. Acetyl-CoA:carbon-dioxide ligase (ADP-forming) (EC 6.4.1.2), encoded by (Photobacterium_phosphoreum_S48_bc43__testmultiplegenomes.RAST.CDS.2881 or Photobacterium_phosphoreum_S48_bc43__testmultiplegenomes.RAST.CDS.2880) or Photobacterium_phosphoreum_S48_bc43__testmultiplegenomes.RAST.CDS.2626.
- R-3-hydroxypalmitoyl-acyl-carrierprotein- ⇌ H2O + (2E)-Hexadecenoyl-[acp] in the cytosol_0. (3R)-3-Hydroxypalmitoyl-[acyl-carrier-protein] hydro-lyase (EC 2.3.1.85, 2.3.1.86, 4.2.1.61), encoded by Photobacterium_phosphoreum_S48_bc43__testmultiplegenomes.RAST.CDS.2887 or Photobacterium_phosphoreum_S48_bc43__testmultiplegenomes.RAST.CDS.1864.
- NADH + H+ + (2E)-Hexadecenoyl-[acp] → NAD + hexadecanoyl-acp in the cytosol_0. Hexadecanoyl acyl carrier protein malonyl CoA C acyltransferasedecarboxylating oxoacyl and enoyl reducing (EC 1.3.1.9, 2.3.1.86), encoded by Photobacterium_phosphoreum_S48_bc43__testmultiplegenomes.RAST.CDS.1406 or Photobacterium_phosphoreum_S48_bc43__testmultiplegenomes.RAST.CDS.1405.
- (R)-3-Hydroxydecanoyl-[acyl-carrier protein] ⇌ H2O + H+ + (2E)-Decenoyl-[acp] in the cytosol_0. (3R)-3-Hydroxybutanoyl-[acyl-carrier-protein] hydro-lyase (EC 2.3.1.85, 2.3.1.86, 4.2.1.58), encoded by Photobacterium_phosphoreum_S48_bc43__testmultiplegenomes.RAST.CDS.1864.
- NADH + 2 H+ + (2E)-Decenoyl-[acp] → NAD + Decanoyl-ACP in the cytosol_0. Decanoyl acyl carrier protein malonyl CoA C acyltransferasedecarboxylating oxoacyl and enoyl reducing (EC 1.3.1.9, 2.3.1.86), encoded by Photobacterium_phosphoreum_S48_bc43__testmultiplegenomes.RAST.CDS.1405 or Photobacterium_phosphoreum_S48_bc43__testmultiplegenomes.RAST.CDS.1406.
- (2E)-Decenoyl-[acp] ⇌ cis-3-Decenoyl-[acyl-carrier protein] in the cytosol_0. decenoyl-[acyl-carrier-protein] delta2-trans-delta3-cis-isomerase (EC 5.3.3.14), encoded by Photobacterium_phosphoreum_S48_bc43__testmultiplegenomes.RAST.CDS.1864 or Photobacterium_phosphoreum_S48_bc43__testmultiplegenomes.RAST.CDS.1864.